UMP biosynthesis via de novo pathway in Schaalia odontolytica

Class: Pyrimidine metabolism. Proteins placed by automatic annotation (unreviewed entries).

Sub-pathway: (S)-dihydroorotate from bicarbonate
Step 1 of 3: carbamoyl-phosphate synthase (glutamine-hydrolyzing) (EC 6.3.5.5); glutaminase (EC 3.5.1.2). Genes: carA (APY09_07695, A0A0V8RQU7), carA (NCTC9935_01767, A0A2X0VRE1)
  hydrogencarbonate + L-glutamine + 2 ATP + H2O = carbamoyl phosphate + L-glutamate + 2 ADP + phosphate + 2 H(+) [RHEA:18633]
  L-glutamine + H2O = L-glutamate + NH4(+) [RHEA:15889]
Step 1 of 3: carbamoyl-phosphate synthase (glutamine-hydrolyzing) (EC 6.3.5.5); carbamoyl-phosphate synthase (ammonia) (EC 6.3.4.16). Genes: carB (APY09_07700, A0A0V8RQZ2), carB (NCTC9935_01768, A0A2X0VQQ2)
  hydrogencarbonate + L-glutamine + 2 ATP + H2O = carbamoyl phosphate + L-glutamate + 2 ADP + phosphate + 2 H(+) [RHEA:18633]
  hydrogencarbonate + NH4(+) + 2 ATP = carbamoyl phosphate + 2 ADP + phosphate + 2 H(+) [RHEA:18029]
Step 2 of 3: aspartate carbamoyltransferase (EC 2.1.3.2). Genes: pyrB (APY09_07685, A0A0V8RQI9), pyrB (NCTC9935_01765, A0A2X0U3B3)
  carbamoyl phosphate + L-aspartate = N-carbamoyl-L-aspartate + phosphate + H(+) [RHEA:20013]
Step 3 of 3: dihydroorotase (EC 3.5.2.3). Genes: pyrC (APY09_07690, A0A0V8RQG0), pyrC (NCTC9935_01766, A0A2X0UKS5)
  (S)-dihydroorotate + H2O = N-carbamoyl-L-aspartate + H(+) [RHEA:24296]

Sub-pathway: orotate from (S)-dihydroorotate (quinone route)
Step 1 of 1: dihydroorotate dehydrogenase (quinone) (EC 1.3.5.2). Genes: APY09_06990 (A0A0V8RSY9), pyrD (NCTC9935_00489, A0A2X0U160)
  (S)-dihydroorotate + a quinone = orotate + a quinol [RHEA:30187]

Sub-pathway: UMP from orotate
Step 1 of 2: orotate phosphoribosyltransferase (EC 2.4.2.10). Genes: pyrE (APY09_01435, A0A0V8RYB8), pyrE (NCTC9935_02008, A0A2X0UH01)
  orotidine 5'-phosphate + diphosphate = orotate + 5-phospho-alpha-D-ribose 1-diphosphate [RHEA:10380]
Step 2 of 2: orotidine-5'-phosphate decarboxylase (EC 4.1.1.23). Genes: pyrF (APY09_07705, A0A0V8RQY3), pyrF (NCTC9935_01769, A0A2X0U293)
  orotidine 5'-phosphate + H(+) = UMP + CO2 [RHEA:11596]
